Cysteine and methionine metabolism - Histophilus somni 2336
KEGG pathway hsm00270
Organism: Histophilus somni 2336 (Prokaryotes > Bacteria > other Gammaproteobacteria > Histophilus)
The steps and any description are KEGG's general ones. This genome's genes are matched to them by orthology.
Class: Metabolism > Amino acid metabolism

Methionine biosynthesis, aspartate => homoserine => methionine (module M00017, complete in this genome):
1) L-Aspartate => 4-Phospho-L-aspartate. ATP + L-Aspartate <=> ADP + 4-Phospho-L-aspartate (R00480, EC 2.7.2.4). Catalysed by bifunctional aspartokinase / homoserine dehydrogenase 1: HSM_0349.
2) 4-Phospho-L-aspartate => L-Aspartate 4-semialdehyde. L-Aspartate 4-semialdehyde + Orthophosphate + NADP+ <=> 4-Phospho-L-aspartate + NADPH + H+ (R02291, EC 1.2.1.11). Catalysed by aspartate-semialdehyde dehydrogenase: HSM_0472.
3) L-Aspartate 4-semialdehyde <=> L-Homoserine. L-Homoserine + NAD+ <=> L-Aspartate 4-semialdehyde + NADH + H+ (R01773, EC 1.1.1.3). Catalysed by bifunctional aspartokinase / homoserine dehydrogenase 1: HSM_0349. Alternatively: L-Homoserine + NADP+ <=> L-Aspartate 4-semialdehyde + NADPH + H+ (R01775, EC 1.1.1.3). Catalysed by bifunctional aspartokinase / homoserine dehydrogenase 1: HSM_0349.
4) L-Homoserine <=> O-Succinyl-L-homoserine. Succinyl-CoA + L-Homoserine <=> CoA + O-Succinyl-L-homoserine (R01777, EC 2.3.1.46). Catalysed by homoserine O-acetyltransferase/O-succinyltransferase: HSM_1561.
5) O-Succinyl-L-homoserine => L-Cystathionine. O-Succinyl-L-homoserine + L-Cysteine <=> L-Cystathionine + Succinate (R03260, EC 2.5.1.48). Catalysed by cystathionine gamma-synthase: HSM_0277.
6) From the product of step 3: L-Homoserine => O-Phospho-L-homoserine. ATP + L-Homoserine <=> ADP + O-Phospho-L-homoserine (R01771, EC 2.7.1.39). Catalysed by homoserine kinase: HSM_0350.
7) O-Phospho-L-homoserine => L-Cystathionine. Reaction R13363. No gene is listed for this step.
8) L-Cystathionine => L-Homocysteine. L-Cystathionine + H2O <=> L-Homocysteine + Ammonia + Pyruvate (R01286, EC 4.4.1.13). Catalysed by cysteine-S-conjugate beta-lyase: HSM_0774; cysteine-S-conjugate beta-lyase: HSM_1259.
9) L-Homocysteine => L-Methionine. 5-Methyltetrahydropteroyltri-L-glutamate + L-Homocysteine <=> Tetrahydropteroyltri-L-glutamate + L-Methionine (R04405, EC 2.1.1.14). Catalysed by 5-methyltetrahydropteroyltriglutamate--homocysteine methyltransferase: HSM_1293, HSM_0854.

Cysteine biosynthesis, serine => cysteine (module M00021, complete in this genome):
1) L-Serine <=> O-Acetyl-L-serine. L-Serine + Acetyl-CoA <=> O-Acetyl-L-serine + CoA (R00586, EC 2.3.1.30). Catalysed by serine O-acetyltransferase: HSM_0020.
2) O-Acetyl-L-serine + Hydrogen sulfide => L-Cysteine. O-Acetyl-L-serine + Hydrogen sulfide <=> L-Cysteine + Acetate (R00897, EC 2.5.1.47). Catalysed by cysteine synthase: HSM_0639.

Cysteine biosynthesis, methionine => cysteine (module M00609, partly present):
1) L-Methionine => S-Adenosyl-L-methionine. Orthophosphate + Diphosphate + S-Adenosyl-L-methionine <=> ATP + L-Methionine + H2O (R00177, EC 2.5.1.6). Catalysed by S-adenosylmethionine synthetase: HSM_0387.
2) S-Adenosyl-L-methionine => S-Adenosyl-L-homocysteine. Reaction R10404. No gene is listed for this step.
3) S-Adenosyl-L-homocysteine => S-Ribosyl-L-homocysteine. S-Adenosyl-L-homocysteine + H2O <=> S-Ribosyl-L-homocysteine + Adenine (R00194, EC 3.2.2.9). Catalysed by adenosylhomocysteine nucleosidase: HSM_0529.
4) S-Ribosyl-L-homocysteine => L-Homocysteine. S-Ribosyl-L-homocysteine <=> (S)-4,5-Dihydroxypentane-2,3-dione + L-Homocysteine (R01291, EC 4.4.1.21). Catalysed by S-ribosylhomocysteine lyase: HSM_1663.
5) L-Homocysteine => L-Cystathionine. Reaction R10305. No gene is listed for this step.
6) L-Cystathionine <=> L-Cysteine. Reaction R01001. No gene is listed for this step.

Further reactions:
5'-Methylthioadenosine => 5-Methylthio-D-ribose. 5'-Methylthioadenosine + H2O <=> Adenine + 5-Methylthio-D-ribose (R01401, EC 3.2.2.9). Catalysed by adenosylhomocysteine nucleosidase: HSM_0529.
5'-Methylthioadenosine => S-Methyl-5-thio-D-ribose 1-phosphate. 5'-Methylthioadenosine + Orthophosphate <=> Adenine + S-Methyl-5-thio-D-ribose 1-phosphate (R01402, EC 2.4.2.28). Catalysed by purine-nucleoside/S-methyl-5'-thioadenosine phosphorylase / adenosine deaminase: HSM_0638.
S-Adenosyl-L-methionine => S-Adenosyl-L-homocysteine. S-Adenosyl-L-methionine + DNA cytosine <=> S-Adenosyl-L-homocysteine + 5-Methylcytosine in DNA (R04858, EC 2.1.1.37). Catalysed by DNA (cytosine-5)-methyltransferase 1: HSM_0596, HSM_0949, HSM_0801, HSM_0861.
L-Homoserine => O-Acetyl-L-homoserine. Acetyl-CoA + L-Homoserine <=> CoA + O-Acetyl-L-homoserine (R01776, EC 2.3.1.31). Catalysed by homoserine O-acetyltransferase/O-succinyltransferase: HSM_1561.
O-Acetyl-L-homoserine => L-Homocysteine. O-Acetyl-L-homoserine + Thiosulfate + Thioredoxin + H+ <=> L-Homocysteine + Sulfite + Thioredoxin disulfide + Acetate (R02026). Catalysed by cystathionine gamma-synthase: HSM_0277.
O-Acetyl-L-homoserine => L-Cystathionine. O-Acetyl-L-homoserine + L-Cysteine <=> L-Cystathionine + Acetate (R03217, EC 2.5.1.48). Catalysed by cystathionine gamma-synthase: HSM_0277.
O-Succinyl-L-homoserine => 2-Oxobutanoate. O-Succinyl-L-homoserine + H2O <=> 2-Oxobutanoate + Succinate + Ammonia (R00999, EC 2.5.1.48). Catalysed by cystathionine gamma-synthase: HSM_0277.
2-Oxobutanoate <=> (S)-2-Aminobutanoate. (S)-2-Aminobutanoate + 2-Oxoglutarate <=> 2-Oxobutanoate + L-Glutamate (R10991, EC 2.6.1.42). Catalysed by branched-chain amino acid aminotransferase: HSM_1777.
(S)-2-Aminobutanoate => gamma-L-Glutamyl-L-2-aminobutyrate. ATP + L-Glutamate + (S)-2-Aminobutanoate <=> ADP + Orthophosphate + gamma-L-Glutamyl-L-2-aminobutyrate (R10993, EC 6.3.2.2). Catalysed by glutamate---cysteine ligase: HSM_0160.
O-Succinyl-L-homoserine => L-Homocysteine. O-Succinyl-L-homoserine + Hydrogen sulfide <=> L-Homocysteine + Succinate (R01288, EC 2.5.1.48). Catalysed by cystathionine gamma-synthase: HSM_0277.
L-Cysteine <=> Pyruvate. L-Cysteine + H2O <=> Hydrogen sulfide + Pyruvate + Ammonia (R00782, EC 4.4.1.13). Catalysed by cysteine-S-conjugate beta-lyase: HSM_0774; cysteine-S-conjugate beta-lyase: HSM_1259.
3-Sulfino-L-alanine => 3-Sulfinylpyruvate. 3-Sulfino-L-alanine + 2-Oxoglutarate <=> 3-Sulfinylpyruvate + L-Glutamate (R02619, EC 2.6.1.1). Catalysed by aspartate aminotransferase: HSM_1307.
L-Cysteine <=> Mercaptopyruvate. L-Cysteine + 2-Oxoglutarate <=> Mercaptopyruvate + Glutamate (R00896, EC 2.6.1.1). Catalysed by aspartate aminotransferase: HSM_1307.
L-Cysteate <=> 3-Sulfopyruvate. L-Cysteate + 2-Oxoglutarate <=> 3-Sulfopyruvate + L-Glutamate (R02433, EC 2.6.1.1). Catalysed by aspartate aminotransferase: HSM_1307.
L-Cystine => Thiocysteine. L-Cystine + H2O <=> Pyruvate + Ammonia + Thiocysteine (R02408, EC 4.4.1.13). Catalysed by cysteine-S-conjugate beta-lyase: HSM_0774; cysteine-S-conjugate beta-lyase: HSM_1259.
O-Phospho-L-serine <=> 3-Phosphonooxypyruvate. O-Phospho-L-serine + 2-Oxoglutarate <=> 3-Phosphonooxypyruvate + L-Glutamate (R04173, EC 2.6.1.52). Catalysed by phosphoserine aminotransferase: HSM_0962.
3-Phosphonooxypyruvate <=> 3-Phospho-D-glycerate. 3-Phospho-D-glycerate + NAD+ <=> 3-Phosphonooxypyruvate + NADH + H+ (R01513, EC 1.1.1.95). Catalysed by D-3-phosphoglycerate dehydrogenase / 2-oxoglutarate reductase: HSM_2007.
O-Phospho-L-serine => L-Cysteine. O-Phospho-L-serine + Hydrogen sulfide <=> L-Cysteine + Orthophosphate (R07274, EC 2.5.1.47). Catalysed by cysteine synthase: HSM_0639.
(2R)-3-Sulfolactate <=> 3-Sulfopyruvate. (2R)-3-Sulfolactate + NAD+ <=> 3-Sulfopyruvate + NADH + H+ (R07136, EC 1.1.1.37). Catalysed by malate dehydrogenase: HSM_1539.

Modules complete in this genome:
Cysteine biosynthesis, serine => cysteine (M00021)
Methionine biosynthesis, aspartate => homoserine => methionine (M00017)
